Organism: Arabidopsis thaliana
Source: MapMan bin assignment (PLAZA 5.0)

Genes assigned to this bin (2):
- LUG (transcriptional corepressor LEUNIG)
- LUH (LEUNIG-like protein)

MapMan bin: Chromatin organisation > nucleosome remodeling > SWI/SNF chromatin remodeling complexes > plant-specific components > component LUH
Identifier: 12.4.1.3.4
Parent bin: Chromatin organisation > nucleosome remodeling > SWI/SNF chromatin remodeling complexes > plant-specific components
